ADP-L-glycero-beta-D-manno-heptose biosynthesis in Afipia clevelandensis ATCC 49720

Class: Nucleotide-sugar biosynthesis. Proteins placed by automatic annotation (unreviewed entries).

Sub-pathway: ADP-L-glycero-beta-D-manno-heptose from D-glycero-beta-D-manno-heptose 7-phosphate
Step 1 of 4: D-glycero-beta-D-manno-heptose-7-phosphate kinase (EC 2.7.1.167); D-glycero-beta-D-manno-heptose 1-phosphate adenylyltransferase (EC 2.7.7.70). Genes: hldE (HMPREF9696_01853, K8P2E9)
  D-glycero-beta-D-manno-heptose 7-phosphate + ATP = D-glycero-beta-D-manno-heptose 1,7-bisphosphate + ADP + H(+) [RHEA:27473]
  D-glycero-beta-D-manno-heptose 1-phosphate + ATP + H(+) = ADP-D-glycero-beta-D-manno-heptose + diphosphate [RHEA:27465]
Step 4 of 4: ADP-glyceromanno-heptose 6-epimerase (EC 5.1.3.20). Genes: hldD (HMPREF9696_01854, K8NZ78)
  ADP-D-glycero-beta-D-manno-heptose = ADP-L-glycero-beta-D-manno-heptose [RHEA:17577]
